Nucleotide Metabolism in Sphingobium lactosutens DS20
Subsystem of EMBL GEMs Sphingobium lactosutens DS20, a genome-scale metabolic model of Sphingobium lactosutens DS20. It holds 3 reactions and 3 genes.
The model file names no subsystems; reactions are grouped by the subsystem or pathway that their identifiers have in BiGG, VMH, KEGG or MetaCyc, so a group may be only a fragment of its pathway.

1. Adenylate kinase (Inorganic triphosphate) (ADK2), EC 2.7.4.3
   AMP + Inorganic triphosphate ⇌ ADP + Diphosphate  (cytosol)
   Genes: WP_031298762.1

2. CTP synthase  NH3 (CTPS1), EC 6.3.4.2
   ATP + Ammonium + UTP → ADP + CTP + 2 H+ + Phosphate  (cytosol)
   Genes: WP_021226928.1

3. 5-Methylcytosine aminohydrolase (MCSNAH), EC 3.5.4.1
   H+ + H2O + 5-Methylcytosine ⇌ Ammonium + Thymine  (cytosol)
   Genes: WP_021227127.1

Genes: WP_031298762.1, WP_021226928.1, WP_021227127.1